RNA processing > RNA modification > mRNA methylation
Cucumis sativus L., MapMan bin assignment (PLAZA 5.0)

Identifier: 16.5.8
Parent bin: RNA processing > RNA modification
Child terms with annotated genes: RNA processing > RNA modification > mRNA methylation > adenosine N6-methylation (5); RNA processing > RNA modification > mRNA methylation > N6-methyladenosine methylation reading (3); RNA processing > RNA modification > mRNA methylation > N6-methyladenosine demethylation (2); RNA processing > RNA modification > mRNA methylation > N6-methylated AMP degradation (1)

RNA processing > RNA modification > mRNA methylation > adenosine N6-methylation (5):
CsaV3_1G001270, CsaV3_3G000940, CsaV3_3G034230, CsaV3_3G038030, CsaV3_4G004180

RNA processing > RNA modification > mRNA methylation > N6-methyladenosine methylation reading (3):
CsaV3_1G041550 CsaV3_1G044110 CsaV3_6G000120

RNA processing > RNA modification > mRNA methylation > N6-methyladenosine demethylation (2):
CsaV3_6G047040 CsaV3_7G028530

RNA processing > RNA modification > mRNA methylation > N6-methylated AMP degradation (1):
- CsaV3_6G049150
